Organism: Ipomoea triloba

Inferred computationally, by protein orthology, from the curated rice pathway; names of forms and residue numbers follow that pathway's proteins.

Steps (the source gives no order; links and order are inferred where one step's product is used by another):

Step 1. Expression of bZIP23 (ABA-dependent)
Outputs: Homologues of OsAREB8
Location: nucleoplasm
Where:
  Homologues of OsAREB8 = any of LOC116027366, LOC116030937, LOC116022533, itb01g21840
Leads to: step 2

Step 2. Expression of TOC1 (ABA-dependent)
Outputs: LOC116009920
Location: nucleoplasm
Positive regulators: Homologues of OsAREB8

Step 3. Expression of Ehd2 (ABA-dependent)
Outputs: Homologues of Ehd2
Location: nucleoplasm
Where:
  Homologues of Ehd2 = any of LOC116022495, LOC116015266

Step 4. Expression of PhyB (ABA-dependent)
Outputs: Homologues of PfrB
Location: nucleoplasm
Inhibited by: ABA
Where:
  Homologues of PfrB = any of LOC116016048, LOC116001820
  ABA = (+)-abscisate

Members (9): LOC116001820, LOC116009920, LOC116015266, LOC116016048, LOC116022495, LOC116022533, LOC116027366, LOC116030937, itb01g21840

Name of the pathway: Drought escape (DE) via ABA-dependent pathway
Plant Reactome R-ITR-9928995

Part of: Mild drought